UMP biosynthesis via salvage pathway in Acinetobacter silvestris

Class: Pyrimidine metabolism. Proteins placed by automatic annotation (unreviewed entries).

Sub-pathway: UMP from uracil
Step 1 of 1: uracil phosphoribosyltransferase (EC 2.4.2.9). Genes: upp (B9T28_11670, A0A1Y3CCP2)
  UMP + diphosphate = 5-phospho-alpha-D-ribose 1-diphosphate + uracil [RHEA:13017]
